Transport, Inner Membrane in Muricauda antarctica CGMCC 1 12174
Subsystem of EMBL GEMs Muricauda antarctica CGMCC 1 12174, a genome-scale metabolic model of Muricauda antarctica CGMCC 1 12174. It holds 98 reactions and 31 genes.
The model file names no subsystems; reactions are grouped by the subsystem or pathway that their identifiers have in BiGG, VMH, KEGG or MetaCyc, so a group may be only a fragment of its pathway.

1. 2-Acyl-sn-glycero-3-phosphoethanolamine (n-C14:1) transporter via facilitated diffusion (periplasm) (2AGPE141tipp)
   2-Acyl-sn-glycero-3-phosphoethanolamine (n-C14:1) [periplasm] -> 2-Acyl-sn-glycero-3-phosphoethanolamine (n-C14:1) [cytosol]

2. 2-Acyl-sn-glycero-3-phosphoglycerol (n-C12:0) transporter via facilitated diffusion (periplasm) (2AGPG120tipp)
   2-Acyl-sn-glycero-3-phosphoglycerol (n-C12:0) [periplasm] -> 2-Acyl-sn-glycero-3-phosphoglycerol (n-C12:0) [cytosol]

3. 2-Acyl-sn-glycero-3-phosphoglycerol (n-C14:0) transporter via facilitated diffusion (periplasm) (2AGPG140tipp)
   2-Acyl-sn-glycero-3-phosphoglycerol (n-C14:0) [periplasm] -> 2-Acyl-sn-glycero-3-phosphoglycerol (n-C14:0) [cytosol]

4. 2-Acyl-sn-glycero-3-phosphoglycerol (n-C14:1) transporter via facilitated diffusion (periplasm) (2AGPG141tipp)
   2-Acyl-sn-glycero-3-phosphoglycerol (n-C14:1) [periplasm] -> 2-Acyl-sn-glycero-3-phosphoglycerol (n-C14:1) [cytosol]

5. 2-Acyl-sn-glycero-3-phosphoglycerol (n-C16:0) transporter via facilitated diffusion (periplasm) (2AGPG160tipp)
   2-Acyl-sn-glycero-3-phosphoglycerol (n-C16:0) [periplasm] -> 2-Acyl-sn-glycero-3-phosphoglycerol (n-C16:0) [cytosol]

6. 2-Acyl-sn-glycero-3-phosphoglycerol (n-C16:1) transporter via facilitated diffusion (periplasm) (2AGPG161tipp)
   2-Acyl-sn-glycero-3-phosphoglycerol (n-C16:1) [periplasm] -> 2-Acyl-sn-glycero-3-phosphoglycerol (n-C16:1) [cytosol]

7. 2-Acyl-sn-glycero-3-phosphoglycerol (n-C18:0) transporter via facilitated diffusion (periplasm) (2AGPG180tipp)
   2-Acyl-sn-glycero-3-phosphoglycerol (n-C18:0) [periplasm] -> 2-Acyl-sn-glycero-3-phosphoglycerol (n-C18:0) [cytosol]

8. H+/Isovalerate symport (periplasm) (3MBt2pp)
   H+ [periplasm] + 3-Methylbutanoic acid [periplasm] -> H+ [cytosol] + 3-Methylbutanoic acid [cytosol]
   Genes: WP_072879172.1

9. Na+/Isovalerate symport (periplasm) (3MBt4pp)
   Sodium [periplasm] + 3-Methylbutanoic acid [periplasm] -> Sodium [cytosol] + 3-Methylbutanoic acid [cytosol]
   Genes: WP_072879172.1

10. 3OXOADPt LPAREN pp RPAREN (3OXOADPt_pp)
   H+ [periplasm] + 3-Oxoadipate [periplasm] <-> H+ [cytosol] + 3-Oxoadipate [cytosol]

11. 4 hydroxyphenylacetate transport in via proton symport periplasm (4HOXPACt2pp)
   H+ [periplasm] + 4-Hydroxyphenylacetate [periplasm] -> H+ [cytosol] + 4-Hydroxyphenylacetate [cytosol]
   Genes: WP_072879472.1

12. 5-Dehydro-D-gluconate transport via proton symport, reversible (periplasm) (5DGLCNt2rpp)
   5-Dehydro-D-gluconate [periplasm] + H+ [periplasm] <-> 5-Dehydro-D-gluconate [cytosol] + H+ [cytosol]
   Genes: WP_072882651.1

13. Acetate reversible transport via proton symport (periplasm) (ACt2rpp)
   Acetate [periplasm] + H+ [periplasm] <-> Acetate [cytosol] + H+ [cytosol]
   Genes: WP_072879172.1

14. Na+/Acetate symport (periplasm) (ACt4pp)
   Acetate [periplasm] + Sodium [periplasm] <-> Acetate [cytosol] + Sodium [cytosol]
   Genes: WP_072879172.1

15. D-alanyl-D-alanine (DalaDala) transport via ABC system (periplasm) (ALAALAabcpp)
   ATP [cytosol] + H2O [cytosol] + D-Alanyl-D-alanine [periplasm] -> ADP [cytosol] + D-Alanyl-D-alanine [cytosol] + H+ [cytosol] + Phosphate [cytosol]

16. L-aspartate transport in via proton symport (periplasm) (ASPt2pp)
   L-Aspartate [periplasm] + H+ [periplasm] -> L-Aspartate [cytosol] + H+ [cytosol]
   Genes: WP_072881744.1

17. Butyrate transport via proton symport, reversible (periplasm) (BUTt2rpp)
   Butyrate (n-C4:0) [periplasm] + H+ [periplasm] <-> Butyrate (n-C4:0) [cytosol] + H+ [cytosol]
   Genes: WP_072879172.1

18. Butyrate transport via sodium symport (periplasm) (BUTt4pp)
   Butyrate (n-C4:0) [periplasm] + Sodium [periplasm] -> Butyrate (n-C4:0) [cytosol] + Sodium [cytosol]
   Genes: WP_072879172.1

19. Cadmium (Cd+2) transport out via proton antiport (periplasm) (CD2t4pp)
   Cadmium [cytosol] + H+ [periplasm] + Potassium [periplasm] -> H+ [cytosol] + Potassium [cytosol] + Cadmium [periplasm]
   Genes: WP_072882288.1 and WP_072882336.1 and WP_072882337.1 and WP_083569751.1

20. CO2 transporter via diffusion (periplasm) (CO2tpp)
   CO2 [periplasm] <-> CO2 [cytosol]
   Genes: none (spontaneous)

21. Cobalt transport out via proton antiporter (periplasm) (COBALTt4pp)
   Co2+ [cytosol] + H+ [periplasm] + Potassium [periplasm] -> H+ [cytosol] + Potassium [cytosol] + Co2+ [periplasm]
   Genes: WP_072882288.1 and WP_072882336.1 and WP_072882337.1 and WP_083569751.1

22. L-cysteine export via facilitated transport (CYStpp)
   L-Cysteine [cytosol] -> L-Cysteine [periplasm]
   Genes: WP_072881779.1

23. D-alanine transport in via proton symport (periplasm) (DALAt2pp)
   D-Alanine [periplasm] + H+ [periplasm] -> D-Alanine [cytosol] + H+ [cytosol]

24. D-arabinose transport via proton antiport (periplasm) (DARBt3ipp)
   H+ [periplasm] + D Arabinose [cytosol] -> H+ [cytosol] + D Arabinose [periplasm]
   Genes: WP_072875856.1 or WP_083569613.1

25. Ethanol reversible transport via diffusion (periplasm) (ETOHtrpp)
   Ethanol [periplasm] <-> Ethanol [cytosol]
   Genes: none (spontaneous)

26. Fatty-acid--CoA ligase (isobutanoate transport via vectoral Co-A coupling) (FACOAL40It2pp)
   ATP [cytosol] + CoA [cytosol] + H+ [periplasm] + Isobutyrate [periplasm] -> AMP [cytosol] + H+ [cytosol] + Diphosphate [cytosol] + Isobutyryl-CoA [cytosol]
   Genes: WP_072879248.1

27. Fatty-acid--CoA ligase (butanoate transport via vectoral Co-A coupling) (FACOAL40t2pp)
   ATP [cytosol] + CoA [cytosol] + Butyrate (n-C4:0) [periplasm] + H+ [periplasm] -> AMP [cytosol] + Butanoyl-CoA [cytosol] + H+ [cytosol] + Diphosphate [cytosol]
   Genes: WP_072879248.1

28. Fatty-acid--CoA ligase (isovalerate transport via vectoral Co-A coupling) (FACOAL50It2pp)
   ATP [cytosol] + CoA [cytosol] + H+ [periplasm] + 3-Methylbutanoic acid [periplasm] -> AMP [cytosol] + H+ [cytosol] + Diphosphate [cytosol] + Isovaleryl-CoA [cytosol]
   Genes: WP_072879248.1

29. Iron(II) transport out via antiport (periplasm) (FE2t4pp)
   Fe2+ [cytosol] + H+ [periplasm] + Potassium [periplasm] -> H+ [cytosol] + Potassium [cytosol] + Fe2+ [periplasm]
   Genes: WP_072882288.1 and WP_072882336.1 and WP_072882337.1 and WP_083569751.1

30. L-fucose transport via proton symport (periplasm) (FUCtpp)
   L-Fucose [periplasm] + H+ [periplasm] <-> L-Fucose [cytosol] + H+ [cytosol]
   Genes: WP_072879802.1

31. Sn-glycerol-3-phosphoethanolamine transport via ABC system (periplasm) (G3PEabcpp)
   ATP [cytosol] + H2O [cytosol] + Sn-Glycero-3-phosphoethanolamine [periplasm] -> ADP [cytosol] + Sn-Glycero-3-phosphoethanolamine [cytosol] + H+ [cytosol] + Phosphate [cytosol]

32. Sn-glycerol-3-phosphoglycerol transport via ABC system (periplasm) (G3PGabcpp)
   ATP [cytosol] + H2O [cytosol] + Glycerophosphoglycerol [periplasm] -> ADP [cytosol] + Glycerophosphoglycerol [cytosol] + H+ [cytosol] + Phosphate [cytosol]

33. D-galacturonate transport via proton symport, reversible (periplasm) (GALURt2rpp)
   D-Galacturonate [periplasm] + H+ [periplasm] <-> D-Galacturonate [cytosol] + H+ [cytosol]
   Genes: WP_072881530.1

34. D-gluconate transport via proton symport, reversible (periplasm) (GLCNt2rpp)
   D-Gluconate [periplasm] + H+ [periplasm] <-> D-Gluconate [cytosol] + H+ [cytosol]
   Genes: WP_072882563.1 or WP_072882651.1

35. D-glucose transport in via proton symport (periplasm) (GLCt2pp)
   D-Glucose [periplasm] + H+ [periplasm] -> D-Glucose [cytosol] + H+ [cytosol]
   Genes: WP_072878086.1

36. D-glucuronate transport via proton symport, reversible (periplasm) (GLCURt2rpp)
   D-Glucuronate [periplasm] + H+ [periplasm] <-> D-Glucuronate [cytosol] + H+ [cytosol]
   Genes: WP_072881530.1

37. L-glutamate transport via proton symport, reversible (periplasm) (GLUt2rpp)
   L-Glutamate [periplasm] + H+ [periplasm] <-> L-Glutamate [cytosol] + H+ [cytosol]
   Genes: WP_072881744.1

38. Glycerol-3-phosphate : phosphate antiporter (periplasm) (GLYC3Pt6pp)
   Phosphate [cytosol] + Glycerol 3-phosphate [periplasm] -> Glycerol 3-phosphate [cytosol] + Phosphate [periplasm]

39. Glycerol transport via channel (periplasm) (GLYCtpp)
   Glycerol [cytosol] <-> Glycerol [periplasm]
   Genes: none (spontaneous)

40. Bicarbonate transport (Na/HCO3 cotransport periplasme) (H2CO3_NAt_syn)
   Sodium [periplasm] + Bicarbonate [periplasm] -> Bicarbonate [cytosol] + Sodium [cytosol]
   Genes: WP_072876861.1

41. H2O transport via diffusion (periplasm) (H2Otpp)
   H2O [periplasm] <-> H2O [cytosol]
   Genes: none (spontaneous)

42. ICITt kt (ICITt_kt)
   H+ [periplasm] + Isocitrate [periplasm] <-> H+ [cytosol] + Isocitrate [cytosol]
   Genes: WP_072882203.1

43. L-idonate transport via proton symport, reversible (periplasm) (IDONt2rpp), EC 3.6.3
   H+ [periplasm] + L-Idonate [periplasm] <-> H+ [cytosol] + L-Idonate [cytosol]
   Genes: WP_072882651.1

44. L-isoleucine reversible transport via proton symport (periplasm) (ILEt2rpp)
   H+ [periplasm] + L-Isoleucine [periplasm] <-> H+ [cytosol] + L-Isoleucine [cytosol]
   Genes: WP_072876709.1

45. Na+/myo-inositol symporter (periplasm) (INOSTt4pp)
   Myo-Inositol [periplasm] + Sodium [periplasm] -> Myo-Inositol [cytosol] + Sodium [cytosol]
   Genes: WP_072880782.1

46. KDO(2)-lipid IV A transport via ABC system (periplasm) (K2L4Aabcpp)
   ATP [cytosol] + H2O [cytosol] + KDO(2)-lipid IV(A) [cytosol] -> ADP [cytosol] + H+ [cytosol] + Phosphate [cytosol] + KDO(2)-lipid IV(A) [periplasm]
   Genes: WP_072877140.1 or WP_072882080.1

47. L-alanyl-D-glutamate transport in via proton symport (periplasm) (LALADGLUtpp)
   L-alanine-D-glutamate [periplasm] + H+ [periplasm] -> L-alanine-D-glutamate [cytosol] + H+ [cytosol]
   Genes: WP_072875726.1

48. L-alanyl-L-glutamate transport in via proton symport (periplasm) (LALALGLUtpp)
   L-alanine-L-glutamate [periplasm] + H+ [periplasm] -> L-alanine-L-glutamate [cytosol] + H+ [cytosol]
   Genes: WP_072875726.1

49. Lactose transport via proton aniport (periplasm) (LCTSt3ipp)
   Lactose [cytosol] + H+ [periplasm] -> H+ [cytosol] + Lactose [periplasm]
   Genes: WP_083569613.1

50. L-leucine reversible transport via proton symport (periplasm) (LEUt2rpp)
   H+ [periplasm] + L-Leucine [periplasm] <-> H+ [cytosol] + L-Leucine [cytosol]
   Genes: WP_072876709.1

51. L-lysine transport out via proton antiport (cytoplasm to periplasm) (LYSt3pp)
   L-Lysine [cytosol] + H+ [periplasm] -> H+ [cytosol] + L-Lysine [periplasm]
   Genes: WP_072877342.1

52. Methanol reversible transport via diffusion (periplasm) (MEOHtrpp)
   Methanol [periplasm] <-> Methanol [cytosol]
   Genes: none (spontaneous)

53. Manganese (Mn+2) transport in via proton symport (periplasm) (MNt2pp)
   H+ [periplasm] + Mn2+ [periplasm] -> H+ [cytosol] + Mn2+ [cytosol]
   Genes: WP_072881618.1

54. Nickel transport out via antiport (periplasm) (NI2t4pp)
   Nickel [cytosol] + H+ [periplasm] + Potassium [periplasm] -> H+ [cytosol] + Potassium [cytosol] + Nickel [periplasm]
   Genes: WP_072882288.1 and WP_072882336.1 and WP_072882337.1 and WP_083569751.1

55. Nitrate transport in via proton symport (periplasm) (NO3t2pp)
   H+ [periplasm] + Nitrate [periplasm] -> H+ [cytosol] + Nitrate [cytosol]

56. Oxalate:Formate antiporter (periplasm) (OXFOt4pp)
   Formate [cytosol] + Oxalate [periplasm] <-> Oxalate [cytosol] + Formate [periplasm]

57. Phosphatidate transport via ABC system (n-C12:0, periplasm) (PA120abcpp)
   ATP [cytosol] + H2O [cytosol] + 1,2-didodecanoyl-sn-glycerol 3-phosphate [cytosol] -> ADP [cytosol] + H+ [cytosol] + Phosphate [cytosol] + 1,2-didodecanoyl-sn-glycerol 3-phosphate [periplasm]
   Genes: WP_072877140.1 or WP_072882080.1

58. Phosphatidate transport via ABC system (n-C14:0, periplasm) (PA140abcpp)
   ATP [cytosol] + H2O [cytosol] + 1,2-ditetradecanoyl-sn-glycerol 3-phosphate [cytosol] -> ADP [cytosol] + H+ [cytosol] + Phosphate [cytosol] + 1,2-ditetradecanoyl-sn-glycerol 3-phosphate [periplasm]
   Genes: WP_072877140.1 or WP_072882080.1

59. Phosphatidate transport via ABC system (n-C14:1, periplasm) (PA141abcpp)
   ATP [cytosol] + H2O [cytosol] + 1,2-ditetradec-7-enoyl-sn-glycerol 3-phosphate [cytosol] -> ADP [cytosol] + H+ [cytosol] + Phosphate [cytosol] + 1,2-ditetradec-7-enoyl-sn-glycerol 3-phosphate [periplasm]
   Genes: WP_072877140.1 or WP_072882080.1

60. Phosphatidate transport via ABC system (n-C16:0, periplasm) (PA160abcpp)
   ATP [cytosol] + H2O [cytosol] + 1,2-dihexadecanoyl-sn-glycerol 3-phosphate [cytosol] -> ADP [cytosol] + H+ [cytosol] + Phosphate [cytosol] + 1,2-dihexadecanoyl-sn-glycerol 3-phosphate [periplasm]
   Genes: WP_072877140.1 or WP_072882080.1

61. Phosphatidate transport via ABC system (n-C16:1, periplasm) (PA161abcpp)
   ATP [cytosol] + H2O [cytosol] + 1,2-dihexadec-9-enoyl-sn-glycerol 3-phosphate [cytosol] -> ADP [cytosol] + H+ [cytosol] + Phosphate [cytosol] + 1,2-dihexadec-9-enoyl-sn-glycerol 3-phosphate [periplasm]
   Genes: WP_072877140.1 or WP_072882080.1

62. Phosphatidate transport via ABC system (n-C18:0, periplasm) (PA180abcpp)
   ATP [cytosol] + H2O [cytosol] + 1,2-dioctadecanoyl-sn-glycerol 3-phosphate [cytosol] -> ADP [cytosol] + H+ [cytosol] + Phosphate [cytosol] + 1,2-dioctadecanoyl-sn-glycerol 3-phosphate [periplasm]
   Genes: WP_072877140.1 or WP_072882080.1

63. Phosphatidate transport via ABC system (n-C18:1, periplasm) (PA181abcpp)
   ATP [cytosol] + H2O [cytosol] + 1,2-dioctadec-11-enoyl-sn-glycerol 3-phosphate [cytosol] -> ADP [cytosol] + H+ [cytosol] + Phosphate [cytosol] + 1,2-dioctadec-11-enoyl-sn-glycerol 3-phosphate [periplasm]
   Genes: WP_072877140.1 or WP_072882080.1

64. Phosphatidylethanolamine transport via ABC system (n-C12:0, periplasm) (PE120abcpp)
   ATP [cytosol] + H2O [cytosol] + Phosphatidylethanolamine (didodecanoyl, n-C12:0) [cytosol] -> ADP [cytosol] + H+ [cytosol] + Phosphate [cytosol] + Phosphatidylethanolamine (didodecanoyl, n-C12:0) [periplasm]
   Genes: WP_072877140.1 or WP_072882080.1

65. Phosphatidylethanolamine transport via ABC system (n-C14:0, periplasm) (PE140abcpp)
   ATP [cytosol] + H2O [cytosol] + Phosphatidylethanolamine (ditetradecanoyl, n-C14:0) [cytosol] -> ADP [cytosol] + H+ [cytosol] + Phosphate [cytosol] + Phosphatidylethanolamine (ditetradecanoyl, n-C14:0) [periplasm]
   Genes: WP_072877140.1 or WP_072882080.1

66. Phosphatidylethanolamine transport via ABC system (n-C14:1, periplasm) (PE141abcpp)
   ATP [cytosol] + H2O [cytosol] + Phosphatidylethanolamine (ditetradec-7-enoyl, n-C14:1) [cytosol] -> ADP [cytosol] + H+ [cytosol] + Phosphate [cytosol] + Phosphatidylethanolamine (ditetradec-7-enoyl, n-C14:1) [periplasm]
   Genes: WP_072877140.1 or WP_072882080.1

67. Phosphatidylethanolamine transport via ABC system (n-C16:0, periplasm) (PE160abcpp)
   ATP [cytosol] + H2O [cytosol] + Phosphatidylethanolamine (dihexadecanoyl, n-C16:0) [cytosol] -> ADP [cytosol] + H+ [cytosol] + Phosphate [cytosol] + Phosphatidylethanolamine (dihexadecanoyl, n-C16:0) [periplasm]
   Genes: WP_072877140.1 or WP_072882080.1

68. Phosphatidylethanolamine transport via ABC system (n-C16:1, periplasm) (PE161abcpp)
   ATP [cytosol] + H2O [cytosol] + Phosphatidylethanolamine (dihexadec-9enoyl, n-C16:1) [cytosol] -> ADP [cytosol] + H+ [cytosol] + Phosphate [cytosol] + Phosphatidylethanolamine (dihexadec-9enoyl, n-C16:1) [periplasm]
   Genes: WP_072877140.1 or WP_072882080.1

69. Phosphatidylethanolamine transport via ABC system (n-C18:0, periplasm) (PE180abcpp)
   ATP [cytosol] + H2O [cytosol] + Phosphatidylethanolamine (dioctadecanoyl, n-C18:0) [cytosol] -> ADP [cytosol] + H+ [cytosol] + Phosphate [cytosol] + Phosphatidylethanolamine (dioctadecanoyl, n-C18:0) [periplasm]
   Genes: WP_072877140.1 or WP_072882080.1

70. Phosphatidylethanolamine transport via ABC system (n-C18:1, periplasm) (PE181abcpp)
   ATP [cytosol] + H2O [cytosol] + Phosphatidylethanolamine (dioctadec-11-enoyl, n-C18:1) [cytosol] -> ADP [cytosol] + H+ [cytosol] + Phosphate [cytosol] + Phosphatidylethanolamine (dioctadec-11-enoyl, n-C18:1) [periplasm]
   Genes: WP_072877140.1 or WP_072882080.1

71. Phosphatidylglycerol transport via ABC system (n-C12:0, periplasm) (PG120abcpp)
   ATP [cytosol] + H2O [cytosol] + Phosphatidylglycerol (didodecanoyl, n-C12:0) [cytosol] -> ADP [cytosol] + H+ [cytosol] + Phosphate [cytosol] + Phosphatidylglycerol (didodecanoyl, n-C12:0) [periplasm]
   Genes: WP_072877140.1 or WP_072882080.1

72. Phosphatidylglycerol transport via ABC system (n-C14:0, periplasm) (PG140abcpp)
   ATP [cytosol] + H2O [cytosol] + Phosphatidylglycerol (ditetradecanoyl, n-C14:0) [cytosol] -> ADP [cytosol] + H+ [cytosol] + Phosphate [cytosol] + Phosphatidylglycerol (ditetradecanoyl, n-C14:0) [periplasm]
   Genes: WP_072877140.1 or WP_072882080.1

73. Phosphatidylglycerol transport via ABC system (n-C14:1, periplasm) (PG141abcpp)
   ATP [cytosol] + H2O [cytosol] + Phosphatidylglycerol (ditetradec-7-enoyl, n-C14:1) [cytosol] -> ADP [cytosol] + H+ [cytosol] + Phosphate [cytosol] + Phosphatidylglycerol (ditetradec-7-enoyl, n-C14:1) [periplasm]
   Genes: WP_072877140.1 or WP_072882080.1

74. Phosphatidylglycerol transport via ABC system (n-C16:0, periplasm) (PG160abcpp)
   ATP [cytosol] + H2O [cytosol] + Phosphatidylglycerol (dihexadecanoyl, n-C16:0) [cytosol] -> ADP [cytosol] + H+ [cytosol] + Phosphate [cytosol] + Phosphatidylglycerol (dihexadecanoyl, n-C16:0) [periplasm]
   Genes: WP_072877140.1 or WP_072882080.1

75. Phosphatidylglycerol transport via ABC system (n-C16:1, periplasm) (PG161abcpp)
   ATP [cytosol] + H2O [cytosol] + Phosphatidylglycerol (dihexadec-9-enoyl, n-C16:1) [cytosol] -> ADP [cytosol] + H+ [cytosol] + Phosphate [cytosol] + Phosphatidylglycerol (dihexadec-9-enoyl, n-C16:1) [periplasm]
   Genes: WP_072877140.1 or WP_072882080.1

76. Phosphatidylglycerol transport via ABC system (n-C18:0, periplasm) (PG180abcpp)
   ATP [cytosol] + H2O [cytosol] + Phosphatidylglycerol (dioctadecanoyl, n-C18:0) [cytosol] -> ADP [cytosol] + H+ [cytosol] + Phosphate [cytosol] + Phosphatidylglycerol (dioctadecanoyl, n-C18:0) [periplasm]
   Genes: WP_072877140.1 or WP_072882080.1

77. Phosphatidylglycerol transport via ABC system (n-C18:1, periplasm) (PG181abcpp)
   ATP [cytosol] + H2O [cytosol] + Phosphatidylglycerol (dioctadec-11-enoyl, n-C18:1) [cytosol] -> ADP [cytosol] + H+ [cytosol] + Phosphate [cytosol] + Phosphatidylglycerol (dioctadec-11-enoyl, n-C18:1) [periplasm]
   Genes: WP_072877140.1 or WP_072882080.1

78. Inorganic diphosphatase (one proton translocation) (periplasm) (PPA_1pp), EC 3.6.1.1
   H2O [cytosol] + Diphosphate [cytosol] -> 2 Phosphate [cytosol] + H+ [periplasm]
   Genes: WP_072878407.1

79. H+/Propionate symporter (periplasm) (PPAt2pp)
   H+ [periplasm] + Propionate (n-C3:0) [periplasm] -> H+ [cytosol] + Propionate (n-C3:0) [cytosol]
   Genes: WP_072879172.1

80. Na+/Propionate symporter (periplasm) (PPAt4pp)
   Sodium [periplasm] + Propionate (n-C3:0) [periplasm] -> Sodium [cytosol] + Propionate (n-C3:0) [cytosol]
   Genes: WP_072879172.1 or WP_072879680.1

81. Na+/Proline-L symporter (periplasm) (PROt4pp)
   Sodium [periplasm] + L-Proline [periplasm] -> Sodium [cytosol] + L-Proline [cytosol]
   Genes: WP_072879680.1

82. Pyruvate reversible transport via proton symport (periplasm) (PYRt2rpp)
   H+ [periplasm] + Pyruvate [periplasm] <-> H+ [cytosol] + Pyruvate [cytosol]
   Genes: WP_072879172.1

83. Pyruvate transport via sodium symport (PYRt4pp)
   Sodium [periplasm] + Pyruvate [periplasm] -> Sodium [cytosol] + Pyruvate [cytosol]
   Genes: WP_072879172.1

84. D Tartrate facilitated transport periplasm (TARTRDtpp)
   D-tartrate [periplasm] <-> D-tartrate [cytosol]

85. Taurine transport via ABC system (periplasm) (TAURabcpp), EC 3.6.3.36
   ATP [cytosol] + H2O [cytosol] + Taurine [periplasm] -> ADP [cytosol] + H+ [cytosol] + Phosphate [cytosol] + Taurine [cytosol]

86. L-valine reversible transport via proton symport (periplasm) (VALt2rpp)
   H+ [periplasm] + L-Valine [periplasm] <-> H+ [cytosol] + L-Valine [cytosol]
   Genes: WP_072876709.1

87. D-xylose transport in via proton symport (periplasm) (XYLt2pp)
   H+ [periplasm] + D-Xylose [periplasm] -> H+ [cytosol] + D-Xylose [cytosol]
   Genes: WP_072878086.1 or WP_072879464.1

88. L-xylulose transport in via proton symport (periplasm) (XYLUt2pp)
   H+ [periplasm] + L-Xylulose [periplasm] -> H+ [cytosol] + L-Xylulose [cytosol]

89. Zinc transport out via antiport (periplasm) (ZN2t4pp)
   Zinc [cytosol] + H+ [periplasm] + Potassium [periplasm] -> H+ [cytosol] + Potassium [cytosol] + Zinc [periplasm]
   Genes: WP_072882288.1 and WP_072882336.1 and WP_072882337.1 and WP_083569751.1

90. L-arabinose transport via proton symport (periplasm) (ARBt2rpp)
   L-Arabinose [periplasm] + H+ [periplasm] <-> L-Arabinose [cytosol] + H+ [cytosol]

91. L-arabinose transport via proton antiport (periplasm) (ARBt3ipp)
   L-Arabinose [cytosol] + H+ [periplasm] -> H+ [cytosol] + L-Arabinose [periplasm]
   Genes: WP_083569613.1

92. Citrate transport out via proton antiport (periplasm) (CITt3pp)
   Citrate [cytosol] + H+ [periplasm] -> H+ [cytosol] + Citrate [periplasm]

93. Citrate transport via succinate antiport (periplasm) (CITt7pp)
   Succinate [cytosol] + Citrate [periplasm] -> Citrate [cytosol] + Succinate [periplasm]
   Genes: WP_072880012.1

94. CITt kt (CITt_kt)
   Citrate [periplasm] + H+ [periplasm] -> Citrate [cytosol] + H+ [cytosol]
   Genes: WP_072882203.1

95. Indole transport via proton symport, irreversible (periplasm) (INDOLEt2pp)
   H+ [cytosol] + Indole [cytosol] -> H+ [periplasm] + Indole [periplasm]
   Genes: WP_072882186.1 or (WP_072882185.1 and WP_072882186.1)

96. Indole transport via proton symport, reversible (periplasm) (INDOLEt2rpp)
   H+ [periplasm] + Indole [periplasm] <-> H+ [cytosol] + Indole [cytosol]

97. Melibiose transport in via symport (periplasm) (MELIBt2pp)
   H+ [periplasm] + Melibiose [periplasm] -> H+ [cytosol] + Melibiose [cytosol]

98. Melibiose transport in via antiport (periplasm) (MELIBt3ipp)
   Melibiose [cytosol] + H+ [periplasm] -> H+ [cytosol] + Melibiose [periplasm]
   Genes: WP_083569613.1